A KEGG organism pathway
Organism: Malaciobacter canalis (Prokaryotes > Bacteria > Campylobacterota > Malaciobacter)
The steps and any description are KEGG's general ones. This genome's genes are matched to them by orthology.

Reactions
  L-Tyrosine => L-Tyrosyl-tRNA(Tyr). ATP + L-Tyrosine + tRNA(Tyr) <=> AMP + Diphosphate + L-Tyrosyl-tRNA(Tyr) (R02918, EC 6.1.1.1). Catalysed by tyrosyl-tRNA synthetase: tyrS (ACAN_0842).
  L-Alanine => L-Alanyl-tRNA. ATP + L-Alanine + tRNA(Ala) <=> AMP + Diphosphate + L-Alanyl-tRNA (R03038, EC 6.1.1.7). Catalysed by alanyl-tRNA synthetase: alaS (ACAN_0356).
  L-Arginine => L-Arginyl-tRNA(Arg). ATP + L-Arginine + tRNA(Arg) <=> AMP + Diphosphate + L-Arginyl-tRNA(Arg) (R03646, EC 6.1.1.19). Catalysed by arginyl-tRNA synthetase: argS (ACAN_0335).
  L-Asparaginyl-tRNA(Asn) => L-Aspartyl-tRNA(Asn). L-Asparaginyl-tRNA(Asn) + L-Glutamate + Orthophosphate + ADP <=> L-Aspartyl-tRNA(Asn) + L-Glutamine + ATP + H2O (R04212, EC 6.3.5.6). Catalysed by aspartyl-tRNA(Asn)/glutamyl-tRNA(Gln) amidotransferase subunit A: gatA (ACAN_1197); aspartyl-tRNA(Asn)/glutamyl-tRNA(Gln) amidotransferase subunit B: gatB (ACAN_0081); aspartyl-tRNA(Asn)/glutamyl-tRNA(Gln) amidotransferase subunit C: gatC (ACAN_2520).
  L-Cysteine => L-Cysteinyl-tRNA(Cys). ATP + L-Cysteine + tRNA(Cys) <=> AMP + Diphosphate + L-Cysteinyl-tRNA(Cys) (R03650, EC 6.1.1.16). Catalysed by cysteinyl-tRNA synthetase: cysS (ACAN_2471).
  L-Glutamine => Glutaminyl-tRNA. ATP + L-Glutamine + tRNA(Gln) <=> AMP + Diphosphate + Glutaminyl-tRNA (R03652, EC 6.1.1.18). Catalysed by glutaminyl-tRNA synthetase: ACAN_1051.
  Glutaminyl-tRNA => L-Glutamyl-tRNA(Gln). Glutaminyl-tRNA + L-Glutamate + Orthophosphate + ADP <=> L-Glutamyl-tRNA(Gln) + L-Glutamine + ATP + H2O (R03905, EC 6.3.5.7). Catalysed by aspartyl-tRNA(Asn)/glutamyl-tRNA(Gln) amidotransferase subunit A: gatA; aspartyl-tRNA(Asn)/glutamyl-tRNA(Gln) amidotransferase subunit B: gatB; aspartyl-tRNA(Asn)/glutamyl-tRNA(Gln) amidotransferase subunit C: gatC.
  Glycine => Glycyl-tRNA(Gly). ATP + Glycine + tRNA(Gly) <=> AMP + Diphosphate + Glycyl-tRNA(Gly) (R03654, EC 6.1.1.14). Catalysed by glycyl-tRNA synthetase alpha chain: glyQ (ACAN_2288); glycyl-tRNA synthetase beta chain: glyS (ACAN_1407).
  L-Histidine => L-Histidyl-tRNA(His). ATP + L-Histidine + tRNA(His) <=> AMP + Diphosphate + L-Histidyl-tRNA(His) (R03655, EC 6.1.1.21). Catalysed by histidyl-tRNA synthetase: hisS (ACAN_1688), hisZ (ACAN_0168).
  L-Isoleucine => L-Isoleucyl-tRNA(Ile). ATP + L-Isoleucine + tRNA(Ile) <=> AMP + Diphosphate + L-Isoleucyl-tRNA(Ile) (R03656, EC 6.1.1.5). Catalysed by isoleucyl-tRNA synthetase: ileS (ACAN_0672).
  L-Leucine => L-Leucyl-tRNA. ATP + L-Leucine + tRNA(Leu) <=> AMP + Diphosphate + L-Leucyl-tRNA (R03657, EC 6.1.1.4). Catalysed by leucyl-tRNA synthetase: leuS (ACAN_0547).
  L-Lysine => L-Lysyl-tRNA. ATP + L-Lysine + tRNA(Lys) <=> AMP + Diphosphate + L-Lysyl-tRNA (R03658, EC 6.1.1.6). Catalysed by lysyl-tRNA synthetase, class II: lysS (ACAN_0852).
  L-Methionine => L-Methionyl-tRNA. ATP + L-Methionine + tRNA(Met) <=> AMP + Diphosphate + L-Methionyl-tRNA (R03659, EC 6.1.1.10). Catalysed by methionyl-tRNA synthetase: metS (ACAN_1421).
  L-Methionyl-tRNA + 10-Formyltetrahydrofolate <=> Tetrahydrofolate + N-Formylmethionyl-tRNA (R03940, EC 2.1.2.9). Catalysed by methionyl-tRNA formyltransferase: fmt (ACAN_2089), ACAN_2667.
  L-Phenylalanine => L-Phenylalanyl-tRNA(Phe). ATP + L-Phenylalanine + tRNA(Phe) <=> AMP + Diphosphate + L-Phenylalanyl-tRNA(Phe) (R03660, EC 6.1.1.20). Catalysed by phenylalanyl-tRNA synthetase alpha chain: pheS (ACAN_0406); phenylalanyl-tRNA synthetase beta chain: pheT (ACAN_0405).
  L-Proline => L-Prolyl-tRNA(Pro). ATP + L-Proline + tRNA(Pro) <=> AMP + Diphosphate + L-Prolyl-tRNA(Pro) (R03661, EC 6.1.1.15). Catalysed by prolyl-tRNA synthetase: proS (ACAN_0535).
  L-Serine => L-Seryl-tRNA(Ser). ATP + L-Serine + tRNA(Ser) <=> AMP + Diphosphate + L-Seryl-tRNA(Ser) (R03662, EC 6.1.1.11). Catalysed by seryl-tRNA synthetase: serS (ACAN_0484).
  L-Threonine => L-Threonyl-tRNA(Thr). ATP + L-Threonine + tRNA(Thr) <=> AMP + Diphosphate + L-Threonyl-tRNA(Thr) (R03663, EC 6.1.1.3). Catalysed by threonyl-tRNA synthetase: thrS (ACAN_0260).
  L-Tryptophan => L-Tryptophanyl-tRNA(Trp). ATP + L-Tryptophan + tRNA(Trp) <=> AMP + Diphosphate + L-Tryptophanyl-tRNA(Trp) (R03664, EC 6.1.1.2). Catalysed by tryptophanyl-tRNA synthetase: trpS (ACAN_0447).
  L-Valine => L-Valyl-tRNA(Val). ATP + L-Valine + tRNA(Val) <=> AMP + Diphosphate + L-Valyl-tRNA(Val) (R03665, EC 6.1.1.9). Catalysed by valyl-tRNA synthetase: valS (ACAN_0729).
  L-Aspartate => L-Aspartyl-tRNA(Asp). tRNA(Asp) + L-Aspartate + ATP <=> L-Aspartyl-tRNA(Asp) + Diphosphate + AMP (R05577, EC 6.1.1.12). Catalysed by aspartyl-tRNA synthetase: aspS (ACAN_1005).
  L-Glutamate => L-Glutamyl-tRNA(Glu). tRNA(Glu) + L-Glutamate + ATP <=> L-Glutamyl-tRNA(Glu) + Diphosphate + AMP (R05578, EC 6.1.1.17). Catalysed by glutamyl-tRNA synthetase: gltX2 (ACAN_0044), gltX1 (ACAN_1428).
  L-Serine => L-Seryl-tRNA(Sec). ATP + L-Serine + tRNA(Sec) <=> AMP + Diphosphate + L-Seryl-tRNA(Sec) (R08218, EC 6.1.1.11). Catalysed by seryl-tRNA synthetase: serS.
  L-Seryl-tRNA(Sec) => L-Selenocysteinyl-tRNA(Sec). L-Seryl-tRNA(Sec) + Selenophosphoric acid <=> L-Selenocysteinyl-tRNA(Sec) + Orthophosphate (R08219, EC 2.9.1.1). Catalysed by L-seryl-tRNA(Ser) seleniumtransferase: selA (ACAN_2045).

Other genes on the map
  ACAN_2359: tRNA-Ala [K14218]
  ACAN_0186: tRNA-Ala [K14218]
  ACAN_2065: tRNA-Ala [K14218]
  ACAN_2742: tRNA-Ala [K14218]
  ACAN_0313: tRNA-Ala [K14218]
  ACAN_0223: tRNA-Ala [K14218]
  ACAN_0282: tRNA-Arg [K14219]
  ACAN_0118: tRNA-Arg [K14219]
  ACAN_0310: tRNA-Arg [K14219]
  ACAN_1949: tRNA-Asn [K14220]
  ACAN_1950: tRNA-Asn [K14220]
  ACAN_1951: tRNA-Asn [K14220]
  ACAN_0662: tRNA-Asp [K14221]
  ACAN_0666: tRNA-Asp [K14221]
  ACAN_0658: tRNA-Asp [K14221]
  ACAN_2591: tRNA-Cys [K14222]
  ACAN_0219: tRNA-Gln [K14223]
  ACAN_1409: tRNA-Gln [K14223]
  ACAN_1413: tRNA-Gln [K14223]
  ACAN_1225: tRNA-Glu [K14224]
  ACAN_0660: tRNA-Glu [K14224]
  ACAN_0664: tRNA-Glu [K14224]
  ACAN_0668: tRNA-Glu [K14224]
  ACAN_0214: tRNA-Gly [K14225]
  ACAN_0215: tRNA-Gly [K14225]
  ACAN_2335: tRNA-Gly [K14225]
  ACAN_0213: tRNA-Gly [K14225]
  ACAN_0281: tRNA-His [K14226]
  ACAN_2743: tRNA-Ile [K14227]
  ACAN_2360: tRNA-Ile [K14227]
  ACAN_0185: tRNA-Ile [K14227]
  ACAN_0222: tRNA-Ile [K14227]
  ACAN_0312: tRNA-Ile [K14227]
  ACAN_2066: tRNA-Ile [K14227]
  ACAN_1118: tRNA-Leu [K14228]
  ACAN_1597: tRNA-Leu [K14228]
  ACAN_0283: tRNA-Leu [K14228]
  ACAN_0757: tRNA-Leu [K14228]
  ACAN_2594: tRNA-Leu [K14228]
  ACAN_0661: tRNA-Lys [K14229]
  ACAN_0669: tRNA-Lys [K14229]
  ACAN_0665: tRNA-Lys [K14229]
  ACAN_0212: tRNA-Met [K14230]
  ACAN_1411: tRNA-Met [K14230]
  ACAN_0216: tRNA-Met [K14230]
  ACAN_0217: tRNA-Met [K14230]
  ACAN_1412: tRNA-Met [K14230]
  ACAN_1732: tRNA-Met [K14230]
  ACAN_1119: tRNA-Phe [K14231]
  ACAN_2338: tRNA-Phe [K14231]
  ACAN_0280: tRNA-Pro [K14232]
  ACAN_0211: tRNA-Ser [K14233]
  ACAN_2593: tRNA-Ser [K14233]
  ACAN_0218: tRNA-Thr [K14234]
  ACAN_2337: tRNA-Thr [K14234]
  ACAN_1410: tRNA-Thr [K14234]
  ACAN_2332: tRNA-Trp [K14235]
  ACAN_1120: tRNA-Tyr [K14236]
  ACAN_2336: tRNA-Tyr [K14236]
  ACAN_0659: tRNA-Val [K14237]
  ACAN_0667: tRNA-Val [K14237]
  ACAN_0663: tRNA-Val [K14237]
  ACAN_2044: tRNA-Sec [K14238]

The pathway described above: Aminoacyl-tRNA biosynthesis - Malaciobacter canalis
KEGG pathway acaa00970
Class: Genetic Information Processing > Translation
